# Pantothenate and CoA biosynthesis - Clostridium septicum
KEGG pathway csep00770
Organism: Clostridium septicum (Prokaryotes > Bacteria > Clostridia > Clostridium)
Genes are placed on KEGG's reference pathway by orthology. The organism may not use every step.
Class: Metabolism > Metabolism of cofactors and vitamins

[Pantothenate biosynthesis, valine/L-aspartate => pantothenate (module M00119, complete in this genome)]
(1) L-Valine <=> 3-Methyl-2-oxobutanoic acid. L-Valine + 2-Oxoglutarate <=> 3-Methyl-2-oxobutanoic acid + L-Glutamate (R01214, EC 2.6.1.42). Catalysed by branched-chain amino acid aminotransferase: CP523_02775, CP523_03160.
(2) 3-Methyl-2-oxobutanoic acid => 2-Dehydropantoate. 5,10-Methylenetetrahydrofolate + 3-Methyl-2-oxobutanoic acid + H2O <=> Tetrahydrofolate + 2-Dehydropantoate (R01226, EC 2.1.2.11). Catalysed by 3-methyl-2-oxobutanoate hydroxymethyltransferase: panB (CP523_07825).
(3) 2-Dehydropantoate <=> (R)-Pantoate. (R)-Pantoate + NADP+ <=> 2-Dehydropantoate + NADPH + H+ (R02472, EC 1.1.1.169). Catalysed by 2-dehydropantoate 2-reductase: CP523_03740.
(4) New starting compound: L-Aspartate => beta-Alanine. L-Aspartate <=> beta-Alanine + CO2 (R00489, EC 4.1.1.11). Catalysed by aspartate 1-decarboxylase: CP523_07835.
(5) (R)-Pantoate + beta-Alanine => Pantothenate. ATP + (R)-Pantoate + beta-Alanine <=> AMP + Diphosphate + Pantothenate (R02473, EC 6.3.2.1). Catalysed by pantoate--beta-alanine ligase: CP523_07830.

[Coenzyme A biosynthesis, pantothenate => CoA (module M00120, complete in this genome)]
(1) Pantothenate => D-4'-Phosphopantothenate. ATP + Pantothenate <=> ADP + D-4'-Phosphopantothenate (R03018, EC 2.7.1.33). Catalysed by type III pantothenate kinase: CP523_08640.
(2) D-4'-Phosphopantothenate => (R)-4'-Phosphopantothenoyl-L-cysteine. CTP + D-4'-Phosphopantothenate + L-Cysteine <=> CMP + Diphosphate + (R)-4'-Phosphopantothenoyl-L-cysteine (R04231, EC 6.3.2.5). Catalysed by phosphopantothenoylcysteine decarboxylase / phosphopantothenate---cysteine ligase: coaBC (CP523_00970).
(3) (R)-4'-Phosphopantothenoyl-L-cysteine => Pantetheine 4'-phosphate. (R)-4'-Phosphopantothenoyl-L-cysteine <=> Pantetheine 4'-phosphate + CO2 (R03269, EC 4.1.1.36). Catalysed by phosphopantothenoylcysteine decarboxylase / phosphopantothenate---cysteine ligase: coaBC.
(4) Pantetheine 4'-phosphate <=> Dephospho-CoA. ATP + Pantetheine 4'-phosphate <=> Diphosphate + Dephospho-CoA (R03035, EC 2.7.7.3). Catalysed by pantetheine-phosphate adenylyltransferase: CP523_00885.
(5) Dephospho-CoA => CoA. ATP + Dephospho-CoA <=> ADP + CoA (R00130, EC 2.7.1.24). Catalysed by dephospho-CoA kinase: CP523_13710.

[Further reactions]
  3-Aminopropanal => beta-Alanine. 3-Aminopropanal + NAD+ + H2O <=> beta-Alanine + NADH + H+ (R00904, EC 1.2.1.3). Catalysed by aldehyde dehydrogenase (NAD+): CP523_09520.
  CoA + Apo-[acyl-carrier protein] => Acyl-carrier protein + Adenosine 3',5'-bisphosphate. CoA + Apo-[acyl-carrier protein] <=> Adenosine 3',5'-bisphosphate + Acyl-carrier protein (R01625, EC 2.7.8.7). Catalysed by holo-[acyl-carrier protein] synthase: CP523_06530.
  5,6-Dihydrouracil <=> Uracil. 5,6-Dihydrouracil + NAD+ <=> Uracil + NADH + H+ (R00977, EC 1.3.1.1). Catalysed by dihydropyrimidine dehydrogenase (NAD+) subunit PreT: CP523_14790; dihydropyrimidine dehydrogenase (NAD+) subunit PreA: CP523_14795.
  5,6-Dihydrouracil => 3-Ureidopropionate. 5,6-Dihydrouracil + H2O <=> 3-Ureidopropionate (R02269, EC 3.5.2.2). Catalysed by dihydropyrimidinase: hydA (CP523_14760).
  Pantetheine => Pantetheine 4'-phosphate. ATP + Pantetheine <=> ADP + Pantetheine 4'-phosphate (R02971, EC 2.7.1.33). Catalysed by type III pantothenate kinase: CP523_08640.
  N-((R)-Pantothenoyl)-L-cysteine => (R)-4'-Phosphopantothenoyl-L-cysteine. ATP + N-((R)-Pantothenoyl)-L-cysteine <=> ADP + (R)-4'-Phosphopantothenoyl-L-cysteine (R04391, EC 2.7.1.33). Catalysed by type III pantothenate kinase: CP523_08640.

[Modules complete in this genome]
  Pantothenate biosynthesis, valine/L-aspartate => pantothenate (M00119)
  Coenzyme A biosynthesis, pantothenate => CoA (M00120)
